Organism: Brassica napus
Source: MapMan bin assignment (PLAZA 5.0)

Genes assigned to this bin (21):
A09p19270, C05p46910, A01p35800, C08p12390, C05p20390, A08p17680, A09p65630, C03p86730, C02p34290, C08p12380, A05p30960, C09p24270, A01p04920, A08p28930, C08p49710, A06p17520, A08p34870, C01p05320, A02p21120, C08p20860, C01p45570

MapMan bin: Cell wall organisation > hemicellulose > xylan > biosynthesis > glucuronosyltransferase activities > glucuronosyltransferase (GUX)
Identifier: 21.2.2.1.2.1
Parent bin: Cell wall organisation > hemicellulose > xylan > biosynthesis > glucuronosyltransferase activities
